Pathway: Chemical carcinogenesis - reactive oxygen species - Oryx dammah (scimitar-horned oryx)
KEGG pathway oda05208
Organism: Oryx dammah (scimitar-horned oryx) (Eukaryotes > Animals > Mammals > Artiodactyla)
Derived from the reference map by orthology, which does not show that the pathway is active here.
Class: Human Diseases > Cancer: overview

## Interactions and regulation (reference wiring, genes placed by orthology)
  Methanearsonous acid inhibits SDHA group (SDHA, SDHB, SDHC, SDHD, 120854588 [SDHD], 120870161 [SDHD]) and COX3 group (COX3, COX1, COX2, 120873178 [COX4], 120875477 [COX5A], 120883559 [COX5B], 120872601 [COX6B], 120864707 [COX6C], 120860416 [COX7A], 120865713 [COX7C], 120866101 [COX7C], 120866505 [COX7C], 120871613 [COX7C]).
  Dimethylarsinous acid inhibits SDHA group.
  Cadmium inhibits CYTB group (CYTB, 120872874 [UQCRFS1], 120878741 [CYC1], 120868239 [QCR1], 120869321 [QCR6], 120876728 [QCR7], 120878420 [QCR7], 120863672 [QCR8], 120871228 [QCR9]).
  Cadmium indirectly represses expression of SOD1/120855806 [SOD1].
  DDT indirectly inhibits SOD1/120855806 [SOD1].
  Lead inhibits SOD1/120855806 [SOD1] and CAT.
  Benzo[a]pyrene activates AHR.
  AHR induces expression of 120875451 [CYP1A1] and 120851684 [CYP1B1].
  2,3,7,8-Tetrachlorodibenzodioxin activates AHR.
  2,2',4,4'-Tetrabromodiphenyl ether indirectly induces expression of the complex of NOX4 + 120872959 [CYBA].
  The complex of NOX4 + 120872959 [CYBA] activates Superoxide.
  4-(N-Nitrosomethylamino)-1-(3-pyridyl)-1-butanone indirectly induces expression of the complex of 120872959 [CYBA] + NCF1 + NCF2 + NOX1.
  The complex of 120872959 [CYBA] + NCF1 + NCF2 + NOX1 activates Superoxide.
  EGF activates EGFR.
  EGFR activates GRB2 and PIK3R2 group (PIK3R2, PIK3R1, PIK3CB, PIK3CA, PIK3CD, 120856226 [PIK3R1_2_3]).
  GRB2 activates SOS1/SOS2.
  SOS1/SOS2 activates HRAS/KRAS/NRAS.
  HRAS/KRAS/NRAS activates BRAF/RAF1/ARAF and MAPK12 group (MAPK12, MAPK11, MAPK13, MAPK14).
  BRAF/RAF1/ARAF activates MAP2K1/MAP2K2/120860906 [MAP2K1] by phosphorylation.
  MAP2K1/MAP2K2/120860906 [MAP2K1] activates MAPK1/MAPK3/120882996 [ERK] by phosphorylation.
  MAPK1/MAPK3/120882996 [ERK] activates JUN/FOS.
  MAPK12 group activates JUN/FOS.
  PIK3R2 group activates RAC1.
  PIK3R2 group activates Phosphatidylinositol-3,4,5-trisphosphate.
  RAC1 activates the complex of 120872959 [CYBA] + NCF1 + NCF2 + NOX1.
  Phosphatidylinositol-3,4,5-trisphosphate inhibits PTEN by dephosphorylation.
  Phosphatidylinositol-3,4,5-trisphosphate activates AKT2/AKT1/AKT3 and PDPK1.
  AKT2/AKT1/AKT3 inhibits FOXO3 and BAD by phosphorylation.
  PDPK1 activates AKT2/AKT1/AKT3 by phosphorylation.
  HGF activates MET.
  MET activates PIK3R2 group and GRB2.
  Benzo[a]pyrene indirectly induces expression of the complex of 120872959 [CYBA] + NCF1 + NCF2 + NOX1.
  Reactive oxygen species inhibits PTEN, PTPN1, PTPRJ group (PTPRJ, ACP1, PTPN11, 120851275 [ACP1], 120880615 [PTPN11]) and KEAP1.
  Reactive oxygen species activates MAP3K5, CHUK/IKBKB/IKBKG, PLD2/PLD1, MAP3K14 and HIF1A.
  MAP3K5 activates MAP2K4/MAP2K7 and MAPK12 group.
  MAP2K4/MAP2K7 activates MAPK10/MAPK9/MAPK8 by phosphorylation.
  MAPK10/MAPK9/MAPK8 activates JUN/FOS.
  PTPN1 inhibits MET by dephosphorylation.
  PTPRJ group inhibits SRC and PTK2.
  SRC activates ABL1/ABL2.
  SRC activates PRKCD by phosphorylation.
  PRKCD activates PRKD3/PRKD2/PRKD1 by phosphorylation.
  PRKD3/PRKD2/PRKD1 activates CHUK/IKBKB/IKBKG.
  CHUK/IKBKB/IKBKG phosphorylates NFKBIA.
  ABL1/ABL2 activates PRKD3/PRKD2/PRKD1 by phosphorylation.
  MAP3K14 activates RELA/NFKB1.
  PLD2/PLD1 activates PRKD3/PRKD2/PRKD1.
  KEAP1 inhibits NFE2L2.
  NFE2L2 induces expression of NQO1, HMOX1 and AKR1A1 group (AKR1A1, 120860627 [AKR1C3], 120868601 [AKR1C3], 120869467 [AKR1C3], 120869469 [AKR1C3], 120869471 [AKR1C3]).
  The complex of HIF1A + ARNT induces expression of VEGFA.

## Genes
  AKR1A1 (120856235): aldo-keto reductase family 1 member A1 isoform X1 [K00002; EC 1.1.1.2]
  120880850: carbonyl reductase [NADPH] 1-like isoform X1 [K00079; EC 1.1.1.184, 1.1.1.189, 1.1.1.197]
  120880865: carbonyl reductase [NADPH] 1 [K00079; EC 1.1.1.184, 1.1.1.189, 1.1.1.197]
  120880873: carbonyl reductase [NADPH] 1-like [K00079; EC 1.1.1.184, 1.1.1.189, 1.1.1.197]
  SDHA (120879266): succinate dehydrogenase [ubiquinone] flavoprotein subunit, mitochondrial [K00234; EC 1.3.5.1]
  SDHB (120854960): succinate dehydrogenase [ubiquinone] iron-sulfur subunit, mitochondrial isoform X1 [K00235; EC 1.3.5.1]
  SDHC (120855538): succinate dehydrogenase cytochrome b560 subunit, mitochondrial [K00236]
  120854588: succinate dehydrogenase [ubiquinone] cytochrome b small subunit, mitochondrial-like [K00237]
  120870161: succinate dehydrogenase [ubiquinone] cytochrome b small subunit, mitochondrial [K00237]
  SDHD (120876244): succinate dehydrogenase [ubiquinone] cytochrome b small subunit, mitochondrial isoform X1 [K00237]
  NQO1 (120872687): NAD(P)H dehydrogenase (quinone) [K00355; EC 1.6.5.2]
  120872874: cytochrome b-c1 complex subunit Rieske, mitochondrial [K00411; EC 7.1.1.8]
  CYTB (11452037): ubiquinol-cytochrome c reductase cytochrome b subunit [K00412]
  120878741: ubiquinol-cytochrome c reductase cytochrome c1 subunit [K00413]
  120868239: ubiquinol-cytochrome c reductase core subunit 1 [K00414]
  120869321: cytochrome b-c1 complex subunit 6, mitochondrial-like [K00416]
  120876728: cytochrome b-c1 complex subunit 7-like [K00417]
  120878420: cytochrome b-c1 complex subunit 7-like [K00417]
  120863672: ubiquinol-cytochrome c reductase subunit 8 [K00418]
  120871228: ubiquinol-cytochrome c reductase subunit 9 [K00419]
  HMOX1 (120858594): heme oxygenase 1 [K00510; EC 1.14.14.18]
  120852790: LOW QUALITY PROTEIN: glutathione S-transferase omega-1-like [K00799; EC 2.5.1.18]
  MGST3 (120855501): microsomal glutathione S-transferase 3 [K00799; EC 2.5.1.18]
  120856724: glutathione S-transferase Mu 5 [K00799; EC 2.5.1.18]
  120856725: glutathione S-transferase Mu 1 isoform X1 [K00799; EC 2.5.1.18]
  120856726: glutathione S-transferase Mu 1-like [K00799; EC 2.5.1.18]
  MGST1 (120858903): microsomal glutathione S-transferase 1 [K00799; EC 2.5.1.18]
  120859402: glutathione S-transferase A1-like [K00799; EC 2.5.1.18]
  120859403: glutathione S-transferase A1-like [K00799; EC 2.5.1.18]
  120859986: glutathione S-transferase Mu 1 [K00799; EC 2.5.1.18]
  120859988: glutathione S-transferase Mu 1-like [K00799; EC 2.5.1.18]
  120870011: glutathione S-transferase A2 [K00799; EC 2.5.1.18]
  GSTA4 (120870012): glutathione S-transferase A4 [K00799; EC 2.5.1.18]
  120870013: glutathione S-transferase alpha-4-like [K00799; EC 2.5.1.18]
  MGST2 (120870918): microsomal glutathione S-transferase 2 isoform X1 [K00799; EC 2.5.1.18]
  120871293: glutathione S-transferase theta-4 isoform X1 [K00799; EC 2.5.1.18]
  120871295: glutathione S-transferase theta-1 isoform X1 [K00799; EC 2.5.1.18]
  120871296: glutathione S-transferase theta-3-like isoform X1 [K00799; EC 2.5.1.18]
  120873606: glutathione S-transferase omega-1-like [K00799; EC 2.5.1.18]
  120873607: glutathione S-transferase omega-1-like isoform X1 [K00799; EC 2.5.1.18]
  GSTO2 (120873608): glutathione S-transferase omega-2 [K00799; EC 2.5.1.18]
  PIK3CB (120857849): phosphatidylinositol 4,5-bisphosphate 3-kinase catalytic subunit beta isoform [K00922; EC 2.7.1.153]
  PIK3CA (120871400): phosphatidylinositol 4,5-bisphosphate 3-kinase catalytic subunit alpha isoform [K00922; EC 2.7.1.153]
  PIK3CD (120880186): phosphatidylinositol 4,5-bisphosphate 3-kinase catalytic subunit delta isoform isoform X1 [K00922; EC 2.7.1.153]
  PTEN (120873785): phosphatidylinositol-3,4,5-trisphosphate 3-phosphatase and dual-specificity protein phosphatase PTEN [K01110; EC 3.1.3.16, 3.1.3.48, 3.1.3.67]
  PLD2 (120866109): phospholipase D2 isoform X1 [K01115; EC 3.1.4.4]
  PLD1 (120869461): phospholipase D1 isoform X1 [K01115; EC 3.1.4.4]
  EPHX1 (120880347): microsomal epoxide hydrolase [K01253; EC 3.3.2.9]
  ATP8 (11452042): F-type H+-transporting ATPase subunit 8 [K02125]
  ATP6 (11452043): F-type H+-transporting ATPase subunit a [K02126]
  ATP5PB (120856687): F-type H+-transporting ATPase subunit b [K02127]
  120880112: F-type H+-transporting ATPase subunit b [K02127]
  ATP5MC3 (120854294): F-type H+-transporting ATPase subunit c [K02128]
  ATP5MC2 (120858350): F-type H+-transporting ATPase subunit c [K02128]
  ATP5MC1 (120867296): F-type H+-transporting ATPase subunit c [K02128]
  ATP5PF (120853628): F-type H+-transporting ATPase subunit 6 [K02131]
  ATP5F1A (120881023): F-type H+-transporting ATPase subunit alpha [K02132]
  ATP5F1B (120857457): F-type H+-transporting ATPase subunit beta [K02133; EC 7.1.2.2]
  ATP5F1D (120863708): F-type H+-transporting ATPase subunit delta [K02134]
  ATP5F1E (120869384): ATP synthase subunit epsilon, mitochondrial [K02135]
  ATP5F1C (120869133): F-type H+-transporting ATPase subunit gamma [K02136]
  ATP5PO (120854539): F-type H+-transporting ATPase subunit O [K02137]
  BAD (120874698): Bcl-2-antagonist of cell death [K02158]
  COX1 (11452040): cytochrome c oxidase subunit 1 [K02256; EC 7.1.1.9]
  COX2 (11452041): cytochrome c oxidase subunit 2 [K02261]
  COX3 (11452044): cytochrome c oxidase subunit 3 [K02262]
  120873178: cytochrome c oxidase subunit 4 isoform 1, mitochondrial [K02263]
  120875477: cytochrome c oxidase subunit 5a [K02264]
  120883559: cytochrome c oxidase subunit 5B, mitochondrial [K02265]
  120872601: cytochrome c oxidase subunit 6B1 [K02267]
  120864707: cytochrome c oxidase subunit 6C-like [K02268]
  120860416: cytochrome c oxidase subunit 7A2, mitochondrial [K02270]
  120865713: cytochrome c oxidase subunit 7C, mitochondrial-like [K02272]
  120866101: cytochrome c oxidase subunit 7C, mitochondrial-like [K02272]
  120866505: cytochrome c oxidase subunit 7C, mitochondrial-like [K02272]
  120871613: cytochrome c oxidase subunit 7C, mitochondrial-like [K02272]
  NFKB1 (120861869): nuclear factor NF-kappa-B p105 subunit isoform X1 [K02580]
  120856226: phosphatidylinositol 3-kinase regulatory subunit gamma [K02649]
  PIK3R2 (120864210): phosphatidylinositol 3-kinase regulatory subunit beta isoform X1 [K02649]
  PIK3R1 (120879604): phosphatidylinositol 3-kinase regulatory subunit alpha isoform X1 [K02649]
  HRAS (120874214): GTPase HRas isoform X1 [K02833]
  SOS1 (120851694): son of sevenless homolog 1 isoform X1 [K03099]
  SOS2 (120853124): son of sevenless homolog 2 [K03099]
  CAT (120876868): catalase [K03781; EC 1.11.1.6]
  ND1 (11452038): NADH-ubiquinone oxidoreductase chain 1 [K03878; EC 7.1.1.2]
  ND2 (11452039): NADH-ubiquinone oxidoreductase chain 2 [K03879; EC 7.1.1.2]
  ND3 (11452045): NADH-ubiquinone oxidoreductase chain 3 [K03880; EC 7.1.1.2]
  ND4 (11452047): NADH-ubiquinone oxidoreductase chain 4 [K03881; EC 7.1.1.2]
  ND4L (11452046): NADH-ubiquinone oxidoreductase chain 4L [K03882; EC 7.1.1.2]
  ND5 (11452048): NADH-ubiquinone oxidoreductase chain 5 [K03883; EC 7.1.1.2]
  ND6 (11452036): NADH-ubiquinone oxidoreductase chain 6 [K03884; EC 7.1.1.2]
  NDUFS1 (120854582): NADH dehydrogenase (ubiquinone) Fe-S protein 1 [K03934; EC 7.1.1.2]
  NDUFS2 (120855544): NADH dehydrogenase (ubiquinone) Fe-S protein 2 [K03935; EC 7.1.1.2]
  NDUFS3 (120876964): NADH dehydrogenase (ubiquinone) Fe-S protein 3 [K03936; EC 7.1.1.2]
  NDUFS4 (120879301): NADH dehydrogenase (ubiquinone) Fe-S protein 4 [K03937]
  NDUFS5 (120856417): NADH dehydrogenase (ubiquinone) Fe-S protein 5 [K03938]
  NDUFS7 (120863701): NADH dehydrogenase (ubiquinone) Fe-S protein 7 [K03940; EC 7.1.1.2]
  NDUFS8 (120874792): NADH dehydrogenase (ubiquinone) Fe-S protein 8 [K03941; EC 7.1.1.2]
  NDUFV1 (120874786): NADH dehydrogenase (ubiquinone) flavoprotein 1 [K03942; EC 7.1.1.2]
  NDUFV2 (120881071): NADH dehydrogenase (ubiquinone) flavoprotein 2 [K03943; EC 7.1.1.2]
  NDUFV3 (120883165): NADH dehydrogenase (ubiquinone) flavoprotein 3 [K03944]
  120869008: NADH dehydrogenase (ubiquinone) 1 alpha subcomplex subunit 1 [K03945]
  NDUFA1 (120881459): NADH dehydrogenase (ubiquinone) 1 alpha subcomplex subunit 1 [K03945]
  NDUFA2 (120863570): NADH dehydrogenase (ubiquinone) 1 alpha subcomplex subunit 2 [K03946]
  NDUFA5 (120877299): NADH dehydrogenase (ubiquinone) 1 alpha subcomplex subunit 5 [K03949]
  NDUFA6 (120857577): NADH dehydrogenase (ubiquinone) 1 alpha subcomplex subunit 6 [K03950]
  NDUFA7 (120863375): NADH dehydrogenase (ubiquinone) 1 alpha subcomplex subunit 7 [K03951]
  NDUFA8 (120851943): NADH dehydrogenase (ubiquinone) 1 alpha subcomplex subunit 8 [K03952]
  NDUFA9 (120857889): NADH dehydrogenase (ubiquinone) 1 alpha subcomplex subunit 9 [K03953]
  NDUFA10 (120856644): NADH dehydrogenase (ubiquinone) 1 alpha subcomplex subunit 10 [K03954]
  NDUFAB1 (120876132): NADH dehydrogenase (ubiquinone) 1 alpha/beta subcomplex 1, acyl-carrier protein [K03955]
  NDUFA11 (120864867): NADH dehydrogenase (ubiquinone) 1 alpha subcomplex subunit 11 [K03956]
  NDUFB1 (120874989): NADH dehydrogenase (ubiquinone) 1 beta subcomplex subunit 1 [K03957]
  120875577: NADH dehydrogenase (ubiquinone) 1 beta subcomplex subunit 1 [K03957]
  NDUFB2 (120877658): NADH dehydrogenase (ubiquinone) 1 beta subcomplex subunit 2 [K03958]
  NDUFB3 (120854631): NADH dehydrogenase (ubiquinone) 1 beta subcomplex subunit 3 [K03959]
  NDUFB4 (120871175): NADH dehydrogenase (ubiquinone) 1 beta subcomplex subunit 4 [K03960]
  NDUFB5 (120871494): NADH dehydrogenase (ubiquinone) 1 beta subcomplex subunit 5 [K03961]
  NDUFB6 (120861502): NADH dehydrogenase (ubiquinone) 1 beta subcomplex subunit 6 [K03962]
  NDUFB7 (120864108): NADH dehydrogenase (ubiquinone) 1 beta subcomplex subunit 7 [K03963]
  NDUFB8 (120873671): NADH dehydrogenase (ubiquinone) 1 beta subcomplex subunit 8 [K03964]
  NDUFB9 (120878926): NADH dehydrogenase (ubiquinone) 1 beta subcomplex subunit 9 [K03965]
  NDUFB10 (120873174): NADH dehydrogenase (ubiquinone) 1 beta subcomplex subunit 10 [K03966]
  NDUFC1 (120870928): NADH dehydrogenase (ubiquinone) 1 subunit C1 [K03967]
  NDUFC2 (120874275): NADH dehydrogenase (ubiquinone) 1 subunit C2 [K03968]
  120860627: dihydrodiol dehydrogenase 3-like [K04119; EC 1.1.1.51, 1.1.1.188, 1.1.1.213, 1.1.1.357]
  120868601: LOW QUALITY PROTEIN: prostaglandin F synthase 1-like [K04119; EC 1.1.1.51, 1.1.1.188, 1.1.1.213, 1.1.1.357]
  120869467: dihydrodiol dehydrogenase 3 isoform X1 [K04119; EC 1.1.1.51, 1.1.1.188, 1.1.1.213, 1.1.1.357]
  120869469: dihydrodiol dehydrogenase 3-like isoform X1 [K04119; EC 1.1.1.51, 1.1.1.188, 1.1.1.213, 1.1.1.357]
  120869471: dihydrodiol dehydrogenase 3-like isoform X1 [K04119; EC 1.1.1.51, 1.1.1.188, 1.1.1.213, 1.1.1.357]
  EGF (120862277): LOW QUALITY PROTEIN: pro-epidermal growth factor [K04357]
  EGFR (120867903): epidermal growth factor receptor [K04361; EC 2.7.10.1]
  GRB2 (120866765): growth factor receptor-bound protein 2 [K04364]
  BRAF (120877657): serine/threonine-protein kinase B-raf isoform X1 [K04365; EC 2.7.11.1]
  RAF1 (120868108): RAF proto-oncogene serine/threonine-protein kinase isoform X1 [K04366; EC 2.7.11.1]
  MAP2K1 (120852527): dual specificity mitogen-activated protein kinase kinase 1 isoform X1 [K04368; EC 2.7.12.2]
  120860906: dual specificity mitogen-activated protein kinase kinase 1 isoform X1 [K04368; EC 2.7.12.2]
  MAP2K2 (120864821): dual specificity mitogen-activated protein kinase kinase 2 isoform X1 [K04369; EC 2.7.12.2]
  MAPK1 (120871418): mitogen-activated protein kinase 1 [K04371; EC 2.7.11.24]
  MAPK3 (120876943): mitogen-activated protein kinase 3 [K04371; EC 2.7.11.24]
  120882996: mitogen-activated protein kinase 1-like [K04371; EC 2.7.11.24]
  FOS (120852702): proto-oncogene c-Fos [K04379]
  RAC1 (120856144): ras-related C3 botulinum toxin substrate 1 [K04392]
  MAP3K5 (120863070): mitogen-activated protein kinase kinase kinase 5 [K04426; EC 2.7.11.25]
  MAP2K4 (120865967): dual specificity mitogen-activated protein kinase kinase 4 isoform X1 [K04430; EC 2.7.12.2]
  MAP2K7 (120863895): dual specificity mitogen-activated protein kinase kinase 7 isoform X1 [K04431; EC 2.7.12.2]
  MAPK10 (120861535): mitogen-activated protein kinase 10 isoform X1 [K04440; EC 2.7.11.24]
  MAPK9 (120864358): mitogen-activated protein kinase 9 isoform X1 [K04440; EC 2.7.11.24]
  MAPK8 (120865345): mitogen-activated protein kinase 8 isoform X1 [K04440; EC 2.7.11.24]
  MAPK12 (120857807): mitogen-activated protein kinase 12 [K04441; EC 2.7.11.24]
  MAPK11 (120857808): mitogen-activated protein kinase 11 isoform X1 [K04441; EC 2.7.11.24]
  MAPK13 (120870210): mitogen-activated protein kinase 13 isoform X1 [K04441; EC 2.7.11.24]
  MAPK14 (120870211): mitogen-activated protein kinase 14 isoform X1 [K04441; EC 2.7.11.24]
  JUN (120857086): transcription factor AP-1 [K04448]
  AKT2 (120872394): RAC-beta serine/threonine-protein kinase isoform X1 [K04456; EC 2.7.11.1]
  AKT1 (120875130): RAC-alpha serine/threonine-protein kinase [K04456; EC 2.7.11.1]
  AKT3 (120880303): RAC-gamma serine/threonine-protein kinase isoform X1 [K04456; EC 2.7.11.1]
  MAP3K14 (120866995): mitogen-activated protein kinase kinase kinase 14 [K04466; EC 2.7.11.25]
  CHUK (120873530): inhibitor of nuclear factor kappa-B kinase subunit alpha isoform X1 [K04467; EC 2.7.11.10]
  SOD2 (120862810): superoxide dismutase, Fe-Mn family [K04564; EC 1.15.1.1]
  SOD1 (120854180): superoxide dismutase, Cu-Zn family [K04565; EC 1.15.1.1]
  120855806: superoxide dismutase, Cu-Zn family [K04565; EC 1.15.1.1]
  NFKBIA (120875083): NF-kappa-B inhibitor alpha [K04734]
  RELA (120874649): transcription factor p65 [K04735]
  MET (120878210): hepatocyte growth factor receptor isoform X1 [K05099; EC 2.7.10.1]
  VEGFA (120870090): vascular endothelial growth factor A isoform X1 [K05448]
  HGF (120878117): hepatocyte growth factor isoform X1 [K05460]
  NFE2L2 (120853949): nuclear factor erythroid 2-related factor 2 [K05638]
  PTPN1 (120869085): tyrosine-protein phosphatase non-receptor type 1 [K05696; EC 3.1.3.48]
  PTPRJ (120876973): receptor-type tyrosine-protein phosphatase eta [K05698; EC 3.1.3.48]
  SRC (120868632): proto-oncogene tyrosine-protein kinase Src [K05704; EC 2.7.10.2]
  PTK2 (120878853): focal adhesion kinase 1 isoform X1 [K05725; EC 2.7.10.2]
  VDAC1 (120863663): voltage-dependent anion-selective channel protein 1 [K05862]
  120862122: ADP/ATP translocase 2-like [K05863]
  SLC25A4 (120865728): ADP/ATP translocase 1 [K05863]
  SLC25A31 (120870953): ADP/ATP translocase 4 [K05863]
  SLC25A5 (120881444): ADP/ATP translocase 2 [K05863]
  SLC25A6 (120882423): ADP/ATP translocase 3 [K05863]
  PRKCD (120868385): protein kinase C delta type isoform X1 [K06068; EC 2.7.11.13]
  PRKD3 (120851674): serine\/threonine-protein kinase D3 [K06070; EC 2.7.11.13]
  PRKD2 (120872244): serine\/threonine-protein kinase D2 [K06070; EC 2.7.11.13]
  PRKD1 (120875409): serine\/threonine-protein kinase D1 isoform X1 [K06070; EC 2.7.11.13]
  PDPK1 (120873714): 3-phosphoinositide-dependent protein kinase 1 [K06276; EC 2.7.11.1]
  ABL1 (120852101): tyrosine-protein kinase ABL1 isoform X1 [K06619; EC 2.7.10.2]
  IKBKB (120865846): inhibitor of nuclear factor kappa-B kinase subunit beta isoform X1 [K07209; EC 2.7.11.10]
  IKBKG (120881825): NF-kappa-B essential modulator isoform X1 [K07210]
  PTPN11 (120871132): tyrosine-protein phosphatase non-receptor type 11 isoform X1 [K07293; EC 3.1.3.48]
  120880615: tyrosine-protein phosphatase non-receptor type 11-like isoform X1 [K07293; EC 3.1.3.48]
  120875451: cytochrome P450 1A1 [K07408; EC 1.14.14.1]
  120875452: cytochrome P450 1A2-like [K07409; EC 1.14.14.1]
  120851684: cytochrome P450 1B1 [K07410; EC 1.14.14.1]
  120873945: cytochrome P450 2E1 [K07415; EC 1.14.14.-]
  AS3MT (120873592): arsenite methyltransferase [K07755; EC 2.1.1.137]
  KRAS (120858492): GTPase KRas isoform X1 [K07827]
  NRAS (120856043): GTPase NRas [K07828]
  NOX1 (120881320): NADPH oxidase 1 isoform X1 [K08008]
  120872959: cytochrome b-245 light chain isoform X1 [K08009]
  NCF2 (120880475): neutrophil cytosol factor 2 isoform X1 [K08010]
  NCF1 (120878158): neutrophil cytosol factor 1 [K08011]
  HIF1A (120852846): hypoxia-inducible factor 1-alpha isoform X1 [K08268]
  ARAF (120882071): serine\/threonine-protein kinase A-Raf isoform X1 [K08845; EC 2.7.11.1]
  ABL2 (120880521): tyrosine-protein kinase ABL2 isoform X1 [K08887; EC 2.7.10.2]
  AHR (120878047): aryl hydrocarbon receptor [K09093]
  ARNT (120855911): aryl hydrocarbon receptor nuclear translocator [K09097]
  FOXO3 (120862529): forkhead box protein O3 [K09408]
  PPIF (120865368): peptidyl-prolyl cis-trans isomerase F, mitochondrial [K09565; EC 5.2.1.8]
  KEAP1 (120863970): kelch-like protein 19 [K10456]
  120876044: NADH dehydrogenase (ubiquinone) 1 beta subcomplex subunit 11 [K11351]
  NDUFB11 (120882068): NADH dehydrogenase (ubiquinone) 1 beta subcomplex subunit 11 [K11351]
  NDUFA12 (120858346): NADH dehydrogenase (ubiquinone) 1 alpha subcomplex subunit 12 [K11352]
  NDUFA13 (120864305): NADH dehydrogenase (ubiquinone) 1 alpha subcomplex subunit 13 [K11353]
  LPO (120866470): lactoperoxidase [K12550; EC 1.11.1.7]
  120851275: low molecular weight phosphotyrosine protein phosphatase [K14394; EC 3.1.3.2, 3.1.3.48]
  ACP1 (120862961): low molecular weight phosphotyrosine protein phosphatase [K14394; EC 3.1.3.2, 3.1.3.48]
  SLC26A1 (120861849): sulfate anion transporter 1 [K14700]
  SLC26A2 (120863409): sulfate transporter [K14701]
  SLC26A6 (120868231): solute carrier family 26 member 6 isoform X1 [K14704]
  SLC26A9 (120879947): solute carrier family 26 member 9 [K14706]
  VDAC2 (120865264): voltage-dependent anion-selective channel protein 2 [K15040]
  120853636: LOW QUALITY PROTEIN: uncharacterized protein LOC120853636 [K15041]
  VDAC3 (120865850): voltage-dependent anion-selective channel protein 3 isoform X1 [K15041]
  NOX4 (120874820): NADPH oxidase 4 isoform X1 [K21423; EC 1.6.3.-]
  EPHX3 (120864150): epoxide hydrolase 3 [K22368; EC 3.3.2.10]
  EPHX4 (120856865): epoxide hydrolase 4 [K22369; EC 3.3.-.-]
